Beta-alanine biosynthesis in Parastrongyloides trichosuri

Class: Amino-acid biosynthesis. Proteins placed by automatic annotation (unreviewed entries).

Member: dihydropyrimidine dehydrogenase (NADP(+)) (EC 1.3.1.2). Genes: A0A0N4ZWG7
  5,6-dihydrouracil + NADP(+) = uracil + NADPH + H(+) [RHEA:18093]
